AGORA2 Aminivibrio pyruvatiphilus DSM 25964: Alanine and aspartate metabolism
Organism: Aminivibrio pyruvatiphilus DSM 25964
7 reactions and 12 genes.

reaction | equation | compartment | EC | gene rule | PMID
ALAR: Alanine Racemase | L-alanine <-> D-alanine | cytosol | 5.1.1.1 | Aminivibrio_pyruvatiphilus_DSM_25964__.RAST.CDS.388 | -
ALAALA: D-alanine--D-alanine ligase (EC 6.3.2.4) | 2 D-alanine + ATP -> ADP + D-Alanyl-D-alanine + proton + hydrogenphosphate | cytosol | 6.3.2.4 | - | -
r0127: L-Asparagine Amidohydrolase / Cyanoamino Acid Metabolism / Nitrogen Metabolism Ec:3.5.1.1 Ec:3.5.1.38 | L-asparagine + Water -> L-aspartate + Ammonium | cytosol | 3.5.1.38 | Aminivibrio_pyruvatiphilus_DSM_25964__.RAST.CDS.1890 | -
ARGSS: Argininosuccinate Synthase | L-aspartate + ATP + L-citrulline -> AMP + N(omega)-(L-Arginino)succinate + proton + Diphosphate | cytosol | 6.3.4.5 | Aminivibrio_pyruvatiphilus_DSM_25964__.RAST.CDS.985 | -
ARGSL: Argininosuccinate Lyase | N(omega)-(L-Arginino)succinate <-> L-arginine + Fumarate | cytosol | 4.3.2.1 | Aminivibrio_pyruvatiphilus_DSM_25964__.RAST.CDS.238 | -
ASPT: L-aspartase | L-aspartate -> Fumarate + Ammonium | cytosol | 4.3.1.1 | - | -
ASPTA: Aspartate Transaminase | 2-Oxoglutarate + L-aspartate <-> L-glutamate + Oxaloacetate | cytosol | 2.6.1.1 | Aminivibrio_pyruvatiphilus_DSM_25964__.RAST.CDS.2032 or Aminivibrio_pyruvatiphilus_DSM_25964__.RAST.CDS.29 or Aminivibrio_pyruvatiphilus_DSM_25964__.RAST.CDS.2012 or Aminivibrio_pyruvatiphilus_DSM_25964__.RAST.CDS.1518 or Aminivibrio_pyruvatiphilus_DSM_25964__.RAST.CDS.995 or Aminivibrio_pyruvatiphilus_DSM_25964__.RAST.CDS.1239 or Aminivibrio_pyruvatiphilus_DSM_25964__.RAST.CDS.446 or Aminivibrio_pyruvatiphilus_DSM_25964__.RAST.CDS.3183 | -